Biotin biosynthesis in Herpetosiphon aurantiacus DSM 785

Genome GCA_000018565.1 (Chloroflexota); 4 of 8 orthologous groups present.

- UbiE, Ubiquinone/menaquinone biosynthesis C-methylase UbiE/MenG (COG2226): Haur_0110 (ABX02762.1, 274 aa), Haur_0225 (ABX02877.1, 222 aa), Haur_0456 (ABX03107.1, 371 aa), Haur_0644 (ABX03292.1, 314 aa), Haur_0692 (ABX03340.1, 252 aa), Haur_1092 (ABX03740.1, 224 aa), Haur_1121 (ABX03769.1, 293 aa), Haur_1419 (ABX04063.1, 211 aa), Haur_1569 (ABX04212.1, 268 aa), Haur_1615 (ABX04258.1, 252 aa), Haur_1873 (ABX04516.1, 2333 aa), Haur_2071 (ABX04711.1, 217 aa), Haur_2078 (ABX04718.1, 218 aa), Haur_2102 (ABX04742.1, 269 aa), Haur_2133 (ABX04773.1, 262 aa), Haur_2167 (ABX04807.1, 394 aa), Haur_2519 (ABX05157.1, 215 aa), Haur_2558 (ABX05196.1, 225 aa), Haur_2700 (ABX05338.1, 274 aa), Haur_3174 (ABX05811.1, 229 aa), Haur_3471 (ABX06107.1, 207 aa), Haur_3491 (ABX06127.1, 364 aa), Haur_3821 (ABX06457.1, 203 aa), Haur_3822 (ABX06458.1, 251 aa), Haur_3981 (ABX06613.1, 235 aa), Haur_4134 (ABX06766.1, 267 aa), Haur_4283 (ABX06915.1, 257 aa), Haur_4330 (ABX06962.1, 236 aa), Haur_4409 (ABX07041.1, 205 aa), Haur_4745 (ABX07376.1, 237 aa), Haur_4780 (ABX07411.1, 256 aa)
- CypX, Cytochrome P450 (COG2124; EC 1.14.14.46): Haur_0973 (ABX03621.1, 412 aa), Haur_1966 (ABX04609.1, 411 aa), Haur_2015 (ABX04658.1, 100 aa), Haur_2227 (ABX04867.1, 454 aa), Haur_2271 (ABX04911.1, 405 aa), Haur_2324 (ABX04964.1, 444 aa), Haur_2522 (ABX05160.1, 1053 aa), Haur_2891 (ABX05529.1, 457 aa), Haur_3072 (ABX05710.1, 456 aa), Haur_3696 (ABX06332.1, 380 aa), Haur_4119 (ABX06751.1, 429 aa), Haur_4177 (ABX06809.1, 459 aa), Haur_5257 (ABX07884.1, 446 aa)
  a C2-C8-saturated long-chain fatty acyl-[ACP] + 2 reduced [flavodoxin] + 3 O2 = 6-carboxyhexanoyl-[ACP] + a fatty aldehyde + 2 oxidized [flavodoxin] + 3 H2O + 3 H(+)
- BioF, 7-keto-8-aminopelargonate synthetase (COG0156; EC 2.3.1.47): Haur_2298 (ABX04938.1, 395 aa)
  6-carboxyhexanoyl-[ACP] + L-alanine + H(+) = (8S)-8-amino-7-oxononanoate + holo-[ACP] + CO2
- BirA2, Biotin-protein ligase (COG0340; EC 6.3.4.15): Haur_3351 (ABX05987.1, 272 aa)
  biotin + L-lysyl-[protein] + ATP = N(6)-biotinyl-L-lysyl-[protein] + AMP + diphosphate + H(+)
Not found in this genome: BioW (COG1424), BioA (COG0161), BioD (COG0132), BioB (COG0502)
